Organism: Mycobacterium shottsii. Proteins placed by automatic annotation (unreviewed entries).

Sub-pathway: 2-amino-4-hydroxy-6-hydroxymethyl-7,8-dihydropteridine diphosphate from 7,8-dihydroneopterin triphosphate
Step 3 of 4: dihydroneopterin aldolase (EC 4.1.2.25); 7,8-dihydroneopterin oxygenase (EC 1.13.11.81). Genes: folB (MSHO_06110, A0A7I7L5B3)
  7,8-dihydroneopterin = 6-hydroxymethyl-7,8-dihydropterin + glycolaldehyde [RHEA:10540]
  7,8-dihydroneopterin + O2 = 7,8-dihydroxanthopterin + glycolaldehyde + formate + H(+) [RHEA:45332]
Step 4 of 4: 2-amino-4-hydroxy-6-hydroxymethyldihydropteridine diphosphokinase (EC 2.7.6.3). Genes: folK (MSHO_06100, A0A7I7L658)
  6-hydroxymethyl-7,8-dihydropterin + ATP = (7,8-dihydropterin-6-yl)methyl diphosphate + AMP + H(+) [RHEA:11412]

Sub-pathway: 5,6,7,8-tetrahydrofolate from 7,8-dihydrofolate
Step 1 of 1: dihydrofolate reductase (EC 1.5.1.3). Genes: folA (MSHO_52380, A0A7I7LKM1)
  (6S)-5,6,7,8-tetrahydrofolate + NADP(+) = 7,8-dihydrofolate + NADPH + H(+) [RHEA:15009]

Not placed at a step:
Other members. Genes: folP2 (MSHO_15390, A0A7I7L8Q1)

Pathway: tetrahydrofolate biosynthesis (cofactor biosynthesis) in Mycobacterium shottsii.
